Organism: Spirosoma radiotolerans. Proteins placed by automatic annotation (unreviewed entries).

Sub-pathway: 1-deoxy-D-xylulose 5-phosphate from D-glyceraldehyde 3-phosphate and pyruvate
Step 1 of 1: 1-deoxy-D-xylulose-5-phosphate synthase (EC 2.2.1.7). Genes: dxs (SD10_26795, A0A0E3V9V6)
  D-glyceraldehyde 3-phosphate + pyruvate + H(+) = 1-deoxy-D-xylulose 5-phosphate + CO2 [RHEA:12605]

Pathway: 1-deoxy-D-xylulose 5-phosphate biosynthesis (metabolic intermediate biosynthesis) in Spirosoma radiotolerans.
